DTTP biosynthesis in Acholeplasma hippikon

Class: Pyrimidine metabolism. Proteins placed by automatic annotation (unreviewed entries).

Member: thymidylate synthase (EC 2.1.1.45). Genes: thyA (NCTC10172_00384, A0A449BIT2)
  dUMP + (6R)-5,10-methylene-5,6,7,8-tetrahydrofolate = 7,8-dihydrofolate + dTMP [RHEA:12104]
